One subsystem of 1296.67 (emmamglass/ProbioticsAndWomensHealth), a genome-scale metabolic model of Mammaliicoccus sciuri: 5 reactions and 6 genes.
The model file names no subsystems; reactions are grouped by the subsystem or pathway that their identifiers have in BiGG, VMH, KEGG or MetaCyc, so a group may be only a fragment of its pathway.
Identifiers like reh:H16_B1699 are KEGG genes, often of other species, which seem to stand in for this genome's matching genes.

1. Alcohol:Nad+ Oxidoreductase, EC 1.1.1.1
   (2-Naphthyl)methanol + NAD <-> 2-Naphthaldehyde + NADH + H+  (cytosol)
   Genes: reh:H16_B1699 or sca:SCA_2372 or rme:Rmet_4943 or efa:EF0111 or bsm:BSM4216_0410

2. 1-Hydroxymethylnaphthalene:Nad+ Oxidoreductase, EC 1.1.1.1
   1-Naphthalenemethanol + NAD <-> 1-Naphthaldehyde + NADH + H+  (cytosol)
   Genes: reh:H16_B1699 or sca:SCA_2372 or rme:Rmet_4943 or efa:EF0111 or bsm:BSM4216_0410

3. Salicylate,Nadh:Oxygen Oxidoreductase (1-Hydroxylating,Decarboxylating), EC 1.14.13.1
   m-Cresotic acid + NADH + O2 + 2 H+ -> H2O + NAD + CO2 + 4-Methylcatechol  (cytosol)
   Genes: nfl:COO91_02950

4. Salicylate,Nadh:Oxygen Oxidoreductase (1-Hydroxylating,Decarboxylating), EC 1.14.13.1
   3-Methylsalicylate + NADH + O2 + 2 H+ -> H2O + NAD + CO2 + 3-Methylcatechol  (cytosol)
   Genes: nfl:COO91_02950

5. Salicylate,Nadh:Oxygen Oxidoreductase (1-Hydroxylating,Decarboxylating), EC 1.14.13.1
   4-Hydroxymethylsalicylate + NADH + O2 + 2 H+ -> 4-Hydroxymethylcatechol + H2O + NAD + CO2  (cytosol)
   Genes: nfl:COO91_02950

Genes: reh:H16_B1699, sca:SCA_2372, rme:Rmet_4943, efa:EF0111, bsm:BSM4216_0410, nfl:COO91_02950

Subsystem: Naphthalene degradation